Organism: Brachypodium distachyon
Source: MapMan bin assignment (PLAZA 5.0)

Genes assigned to this bin (1):
- LOC100841145 (COP9 signalosome complex subunit 3)

MapMan bin: Protein homeostasis > ubiquitin-proteasome system > ubiquitin-fold protein deconjugation > RUB deconjugation > COP9 signalosome complex > component CSN3
Identifier: 19.2.3.3.1.3
Parent bin: Protein homeostasis > ubiquitin-proteasome system > ubiquitin-fold protein deconjugation > RUB deconjugation > COP9 signalosome complex
